RNA biosynthesis > organelle machinery > RNA polymerase activities > plastid-encoded RNA polymerase (PEP) complex > regulatory co-factor components > component PRIN2
Glycine max, MapMan bin assignment (PLAZA 5.0)

Identifier: 15.6.1.2.3.9
Parent bin: RNA biosynthesis > organelle machinery > RNA polymerase activities > plastid-encoded RNA polymerase (PEP) complex > regulatory co-factor components

Genes assigned to this bin (2):
- LOC100306067 (uncharacterized LOC100306067)
- LOC100778043 (protein PLASTID REDOX INSENSITIVE 2, chloroplastic)
